Amino acids and related molecules in Brachybacterium faecium DSM 4810
Subsystem of EMBL GEMs Brachybacterium faecium DSM 4810, a genome-scale metabolic model of Brachybacterium faecium DSM 4810. It holds 5 reactions and 4 genes.
The model file names no subsystems; reactions are grouped by the subsystem or pathway that their identifiers have in BiGG, VMH, KEGG or MetaCyc, so a group may be only a fragment of its pathway.

1. Tetrahydrodipicolinate acetyltransferase, EC 2.3.1.-, 2.3.1.89
   Acetyl-CoA + H2O + 2,3,4,5-Tetrahydrodipicolinate → Coenzyme A + N Acetyl L 2 amino 6 oxopimelate  (cytosol)
   Genes: YP_003155501.1

2. Acetyl L L diaminopimelate aminotransferase
   L-Glutamate + N Acetyl L 2 amino 6 oxopimelate → 2-Oxoglutarate + N6 Acetyl LL 2 6 diaminopimelate  (cytosol)

3. N6 acetyl LL 2 6 diaminoheptanedioate amidohydrolase
   H2O + N6 Acetyl LL 2 6 diaminopimelate ⇌ LL-2,6-Diaminoheptanedioate + Acetate  (cytosol)
   Genes: YP_003155526.1

4. Imidazolonepropionase, EC 3.5.2, 3.5.2.7
   H2O + 4-Imidazolone-5-propanoate → N-Formimidoyl-L-glutamate  (cytosol)
   Genes: YP_003156421.1

5. Tryptophanase  L cysteine, EC 4.4.1.1, 4.4.1.28, 4.4.1.8
   L-Cysteine + H2O → H+ + Hydrogen sulfide + Ammonium + Pyruvate  (cytosol)
   Genes: YP_003154247.1

Genes: YP_003155526.1, YP_003155501.1, YP_003156421.1, YP_003154247.1